One subsystem of EMBL GEMs Sphingobium lactosutens DS20, a genome-scale metabolic model of Sphingobium lactosutens DS20: 3 reactions and 1 gene.
The model file names no subsystems; reactions are grouped by the subsystem or pathway that their identifiers have in BiGG, VMH, KEGG or MetaCyc, so a group may be only a fragment of its pathway.

reaction | equation | compartment | EC | gene rule | PMID
FMN reductase  NADPH dependent | FMN + H+ + Nicotinamide adenine dinucleotide phosphate - reduced -> Nicotinamide adenine dinucleotide phosphate + Flavin mononucleotide reduced | cytosol | - | - | -
NADH dehydrogenase  Menaquinone 7  no proton | H+ + Nicotinamide adenine dinucleotide - reduced + Menaquinone 7 -> Nicotinamide adenine dinucleotide + Menaquinol 7 | cytosol | - | WP_084514804.1 | -
Nitrate reductase | 2 H+ [cytosol] + Nitrate [cytosol] + Menaquinol 7 [cytosol] -> H2O [cytosol] + Nitrite [cytosol] + 2 H+ [extracellular space] + Menaquinone 7 [cytosol] | several | - | - | -

Subsystem: Membrane bioenergetics